Organism: Maribacter algarum (ex Zhang et al. 2020). Proteins placed by automatic annotation (unreviewed entries).

Member: glutathione gamma-glutamate hydrolase (EC 3.4.19.13); gamma-glutamyltransferase (EC 2.3.2.2). Genes: ggt (FEE95_12090, A0A5S3PR82)
  glutathione + H2O = L-cysteinylglycine + L-glutamate [RHEA:28807]
  an N-terminal (5-L-glutamyl)-[peptide] + an alpha-amino acid = 5-L-glutamyl amino acid + an N-terminal L-alpha-aminoacyl-[peptide] [RHEA:23904]
  an S-substituted glutathione + H2O = an S-substituted L-cysteinylglycine + L-glutamate [RHEA:59468]
Member: glutathione gamma-glutamate hydrolase (EC 3.4.19.13); gamma-glutamyltransferase (EC 2.3.2.2). Genes: ggt (FEE95_14885, A0A5S3PTC2)
  an S-substituted glutathione + H2O = an S-substituted L-cysteinylglycine + L-glutamate [RHEA:59468]
  an N-terminal (5-L-glutamyl)-[peptide] + an alpha-amino acid = 5-L-glutamyl amino acid + an N-terminal L-alpha-aminoacyl-[peptide] [RHEA:23904]
  glutathione + H2O = L-cysteinylglycine + L-glutamate [RHEA:28807]

Pathway: glutathione metabolism (sulfur metabolism) in Maribacter algarum (ex Zhang et al. 2020).
